# ABC transporters - Sulfolobus acidocaldarius SUSAZ
KEGG pathway sacs02010
Organism: Sulfolobus acidocaldarius SUSAZ (Prokaryotes > Archaea > Thermoproteota > Sulfolobus)
Derived from the reference map by orthology, which does not show that the pathway is active here.
Class: Environmental Information Processing > Membrane transport

[Interactions and regulation (reference wiring, genes placed by orthology)]
* Orthophosphate is linked to the complex of SUSAZ_00615 [pstB] + SUSAZ_00600 [pstA] + SUSAZ_00595 [pstC] (relation type not given).
* Molybdate/Tungstate is linked to the complex of SUSAZ_07050 [wtpC] + SUSAZ_00555 [wtpB] + SUSAZ_08080 [wtpA] (relation type not given).
* Maltose/Maltodextrin is linked to SUSAZ_05550 [msmX] (relation type not given).
* Galactose oligosaccharide/Cyclomaltodextrin/Maltodextrin is linked to the complex of SUSAZ_05550 [msmX] + SUSAZ_05535 [ganQ] + SUSAZ_05540 [ganP] + SUSAZ_05545 [cycB] (relation type not given).
* Melibiose/Raffinose/Isomaltotriose is linked to SUSAZ_05550 [msmX] (relation type not given).
* Mannitol/D-Sorbitol is linked to SUSAZ_05550 [msmX] (relation type not given).
* Sucrose/Maltose/alpha,alpha-Trehalose is linked to SUSAZ_05550 [msmX] (relation type not given).
* Cellobiose is linked to SUSAZ_05550 [msmX] (relation type not given).
* alpha-1,5-L-Arabinobiose/alpha-1,5-L-Arabinotriose/alpha-1,5-L-Arabinotetraose is linked to SUSAZ_05550 [msmX] (relation type not given).
* Chitobiose is linked to SUSAZ_05550 [msmX] (relation type not given).
* D-Glucose/D-Mannose is linked to SUSAZ_05550 [msmX] (relation type not given).
* Biotin is linked to SUSAZ_08665 [ecfT] (relation type not given).

[Genes]
* SUSAZ_08080: ABC transporter substrate-binding protein [K15495]
* SUSAZ_00555: molybdenum ABC transporter permease [K15496]
* SUSAZ_07050: sugar ABC transporter ATP-binding protein [K15497; EC 7.3.2.5, 7.3.2.6]
* SUSAZ_05550: ABC transporter [K10112; EC 7.5.2.-]
* SUSAZ_05545: sugar ABC transporter substrate-binding protein [K15770]
* SUSAZ_05540: sugar ABC transporter permease [K15771]
* SUSAZ_05535: sugar ABC transporter permease [K15772]
* SUSAZ_00595: phosphate ABC transporter permease [K02037]
* SUSAZ_00600: phosphate ABC transporter permease [K02038]
* SUSAZ_00615: phosphate ABC transporter ATP-binding protein [K02036; EC 7.3.2.1]
* SUSAZ_08665: cobalt ABC transporter [K16785]
